# RNA processing > pre-mRNA splicing > U2-type-intron-specific major spliceosome > U1 small nuclear ribonucleoprotein particle (snRNP) > pre-mRNA splicing regulator (DDX5)

Organism: Chenopodium quinoa
Source: MapMan bin assignment (PLAZA 5.0)

Genes assigned to this bin (3):
- AUR62028735
- LOC110684303 (DEAD-box ATP-dependent RNA helicase 20-like)
- LOC110700335 (DEAD-box ATP-dependent RNA helicase 20-like)

Identifier: 16.2.1.1.4
Parent bin: RNA processing > pre-mRNA splicing > U2-type-intron-specific major spliceosome > U1 small nuclear ribonucleoprotein particle (snRNP)
